LPS lipid A biosynthesis in Brucella cytisi

Class: Bacterial outer membrane biogenesis. Proteins placed by automatic annotation (unreviewed entries).

Member: glucosamine-1-phosphate N-acetyltransferase (EC 2.3.1.157); UDP-N-acetylglucosamine diphosphorylase (EC 2.7.7.23). Genes: glmU (BLA27_23055, A0A1J6HFB3)
  alpha-D-glucosamine 1-phosphate + acetyl-CoA = N-acetyl-alpha-D-glucosamine 1-phosphate + CoA + H(+) [RHEA:13725]
  N-acetyl-alpha-D-glucosamine 1-phosphate + UTP + H(+) = UDP-N-acetyl-alpha-D-glucosamine + diphosphate [RHEA:13509]
Member: UDP-3-O-(3-hydroxymyristoyl)glucosamine N-acyltransferase (EC 2.3.1.191). Genes: lpxD (BLA27_01620, A0A1J6HSW3)
  a UDP-3-O-[(3R)-3-hydroxyacyl]-alpha-D-glucosamine + a (3R)-hydroxyacyl-[ACP] = a UDP-2-N,3-O-bis[(3R)-3-hydroxyacyl]-alpha-D-glucosamine + holo-[ACP] + H(+) [RHEA:53836]
